Phosphonate and phosphinate metabolism in unclassified Bacteroidales [Alistipes] sp. CAG:514 (metagenomic species pangenome msp_0304)
Subsystem of Gut microbiome atlas model msp_0304, a genome-scale metabolic model of unclassified Bacteroidales [Alistipes] sp. CAG:514 (metagenomic species pangenome msp_0304). It holds 3 reactions.
The model file names no subsystems; reactions are grouped by the subsystem or pathway that their identifiers have in BiGG, VMH, KEGG or MetaCyc, so a group may be only a fragment of its pathway.

reaction | equation | compartment | EC | gene rule | PMID
rxn01885: CTP:choline-phosphate cytidylyltransferase | CTP + H+ + 2-Trimethylaminoethylphosphonate ⇌ PPi + CMP-2-trimethylaminoethylphosphonate | cytosol | 2.7.7.15 | - | -
rxn02900: (2-Aminoethyl)phosphonate:pyruvate aminotransferase | Pyruvate + Ciliatine ⇌ L-Alanine + Phosphonoacetaldehyde | cytosol | 2.6.1.37 | - | -
rxn14043: acetyl-CoA:demethylphosphinothricin N-acetyltransferase | Acetyl-CoA + Demethylphosphinothricin ⇌ CoA + N-Adpt | cytosol | 2.3.1.-, 2.3.1.183 | - | -